One subsystem of EMBL GEMs Cellulomonas flavigena DSM 20109, a genome-scale metabolic model of Cellulomonas flavigena DSM 20109: 3 reactions and 1 gene.
The model file names no subsystems; reactions are grouped by the subsystem or pathway that their identifiers have in BiGG, VMH, KEGG or MetaCyc, so a group may be only a fragment of its pathway.

1. 4 carboxy 2 hydroxymuconate 6 semialdehyde dehydrogenase, EC 1.2.1.60
   H2O + Nicotinamide adenine dinucleotide + 2-Hydroxy-5-carboxymethylmuconate-Semialdehyde -> 2 H+ + Nicotinamide adenine dinucleotide - reduced + 5-Carboxymethyl-2-hydroxymuconate  (cytosol)

2. 5 carboxymethyl 2 hydroxymuconate delta isomerase, EC 5.3.3.10
   5-Carboxymethyl-2-hydroxymuconate -> 5-Carboxy-2-oxohept-3-enedioate  (cytosol)

3. 2-hydroxyhepta-2,4-diene-1,7-dioate isomerase
   2-Hydroxyhepta-2-4-dienedioate <-> 2-Oxohept-3-ene-1,7-dioate  (cytosol)
   Genes: WP_013116435.1

Subsystem: Tyrosine metabolism